protein N-glycosylation initial phase (eukaryotic)

Organism: Rosa multiflora
Source: RmultifloraCyc enzyme list, placed on PMN pathways by enzyme name (computationally predicted pathway/genome database)

Reactions in order:
1. a dolichyl phosphate + UDP-N-acetyl-α-D-glucosamine => N-acetyl-α-D-glucosaminyl-diphosphodolichol + UMP (EC 2.7.8.15; 2.7.8.15-RXN)
   no enzyme is linked to this step in the database
2. N-acetyl-α-D-glucosaminyl-diphosphodolichol + UDP-N-acetyl-α-D-glucosamine => N-acetyl-β-D-glucosaminyl-(1→4)-N-acetyl-α-D-glucosaminyl-diphosphodolichol + H+ + UDP (EC 2.4.1.141; 2.4.1.141-RXN)
   enzyme: N-acetylglucosaminyldiphosphodolichol N-acetylglucosaminyltransferase, encoded by RMU_SC0003823.1_G000003
3. N-acetyl-β-D-glucosaminyl-(1→4)-N-acetyl-α-D-glucosaminyl-diphosphodolichol + GDP-α-D-mannose => β-D-Man-(1→4)-β-D-GlcNAc-(1→4)-α-D-GlcNAc-diphosphodolichol + H+ + GDP (EC 2.4.1.142; 2.4.1.142-RXN)
   enzyme: chitobiosyldiphosphodolichol beta-mannosyltransferase, encoded by RMU_SC0001647.1_G000009, RMU_SC0011056.1_G000001
4. β-D-Man-(1→4)-β-D-GlcNAc-(1→4)-α-D-GlcNAc-diphosphodolichol + GDP-α-D-mannose => α-D-Man-(1→3)-β-D-Man-(1→4)-β-D-GlcNAc-(1→4)-α-D-GlcNAc-diphosphodolichol + H+ + GDP (EC 2.4.1.132; RXN-5462)
   enzyme: GDP-Man:Man1GlcNAc2-PP-dolichol alpha-1,3-mannosyltransferase, encoded by RMU_SC0021923.1_G000002, RMU_SC0009742.1_G000012, RMU_SC0004119.1_G000001
5. α-D-Man-(1→3)-β-D-Man-(1→4)-β-D-GlcNAc-(1→4)-α-D-GlcNAc-diphosphodolichol + GDP-α-D-mannose => α-D-Man-(1→3)-[α-D-Man-(1→6)]-α-D-Man-(1→4)-β-D-GlcNAc-(1→4)-α-D-GlcNAc-diphosphodolichol + H+ + GDP (EC 2.4.1.257; RXN-5463)
   enzyme: GDP-Man:Man2GlcNAc2-PP-dolichol alpha-1,6-mannosyltransferase, encoded by RMU_SC0021923.1_G000002, RMU_SC0009742.1_G000012, RMU_SC0004119.1_G000001
6. α-D-Man-(1→3)-[α-D-Man-(1→6)]-α-D-Man-(1→4)-β-D-GlcNAc-(1→4)-α-D-GlcNAc-diphosphodolichol + 2 GDP-α-D-mannose => α-D-Man-(1→2)-α-D-Man-(1→2)-α-D-Man-(1→3)-[α-D-Man-(1→6)]-β-D-Man-(1→4)-β-D-GlcNAc-(1→4)-α-D-GlcNAc-diphosphodolichol + 2 GDP + 2 H+ (EC 2.4.1.131; RXN-5464)
   enzyme: DP-Man:Man3GlcNAc2-PP-dolichol alpha-1,2-mannosyltransferase, encoded by RMU_SC0021895.1_G000001, RMU_SC0002021.1_G000019, RMU_SC0002091.1_G000030, RMU_SC0004359.1_G000005, RMU_SC0004359.1_G000006
7. α-D-Man-(1→2)-α-D-Man-(1→2)-α-D-Man-(1→3)-[α-D-Man-(1→6)]-β-D-Man-(1→4)-β-D-GlcNAc-(1→4)-α-D-GlcNAc-diphosphodolichol [in] => α-D-Man-(1→2)-α-D-Man-(1→2)-α-D-Man-(1→3)-[α-D-Man-(1→6)]-β-D-Man-(1→4)-β-D-GlcNAc-(1→4)-α-D-GlcNAc-diphosphodolichol [out] (RXN-16592)
   no enzyme is linked to this step in the database
8. GDP-α-D-mannose + a dolichyl phosphate => a dolichyl β-D-mannosyl phosphate + GDP (EC 2.4.1.83; 2.4.1.83-RXN)
   no enzyme is linked to this step in the database
9. a dolichyl β-D-mannosyl phosphate [in] => a dolichyl β-D-mannosyl phosphate [out] (RXN-16594)
   no enzyme is linked to this step in the database
10. α-D-Man-(1→2)-α-D-Man-(1→2)-α-D-Man-(1→3)-[α-D-Man-(1→6)]-β-D-Man-(1→4)-β-D-GlcNAc-(1→4)-α-D-GlcNAc-diphosphodolichol + a dolichyl β-D-mannosyl phosphate => α-D-Man-(1→2)-α-D-Man-(1→2)-α-D-Man-(1→3)-[α-D-Man-(1→3)-α-D-Man-(1→6)]-β-D-Man-(1→4)-β-D-GlcNAc-(1→4)-α-D-GlcNAc-diphosphodolichol + a dolichyl phosphate + H+ (EC 2.4.1.258; RXN-5466)
   enzyme: dolichyl-P-Man:Man5GlcNAc2-PP-dolichol alpha-1,3-mannosyltransferase, encoded by RMU_SC0018527.1_G000001, RMU_SC0037593.1_G000001, RMU_CO8425979.1_G000001
   follows step 7
11. α-D-Man-(1→2)-α-D-Man-(1→2)-α-D-Man-(1→3)-[α-D-Man-(1→3)-α-D-Man-(1→6)]-β-D-Man-(1→4)-β-D-GlcNAc-(1→4)-α-D-GlcNAc-diphosphodolichol + a dolichyl β-D-mannosyl phosphate => α-D-Man-(1→2)-α-D-Man-(1→2)-α-D-Man-(1→3)-[α-D-Man-(1→2)-α-D-Man-(1→3)-α-D-Man-(1→6)]-β-D-Man-(1→4)-β-D-GlcNAc-(1→4)-α-D-GlcNAc-diphosphodolichol + a dolichyl phosphate + H+ (EC 2.4.1.259; RXN-5467)
   enzyme: (mannosyl)6-(N-acetylglucosaminyl)2-diphosphodolichol:dolichyl beta-D-mannosyl phosphate mannosyl transferase, encoded by RMU_SC0000358.1_G000019, RMU_SC0038393.1_G000001, RMU_SC0003669.1_G000029, RMU_SC0004014.1_G000016
12. α-D-Man-(1→2)-α-D-Man-(1→2)-α-D-Man-(1→3)-[α-D-Man-(1→2)-α-D-Man-(1→3)-α-D-Man-(1→6)]-β-D-Man-(1→4)-β-D-GlcNAc-(1→4)-α-D-GlcNAc-diphosphodolichol + a dolichyl β-D-mannosyl phosphate => α-D-Man-a-(1→2)-α-D-Man-(1→2)-α-D-Man-(1→3)-[α-D-Man-(1→2)-α-D-Man-(1→3)-[α-D-Man-(1→6)]-α-D-Man-(1→6)]-β-D-Man-(1→4)-β-D-GlcNAc-(1→4)-α-D-GlcNAc-diphosphodolichol + a dolichyl phosphate + H+ (EC 2.4.1.260; RXN-5468)
   enzyme: dolichyl-P-Man:Man7GlcNAc2-PP-dolichol alpha-1,6-mannosyltransferase, encoded by RMU_SC0003809.1_G000018, RMU_SSC0000255.1_G000074
13. α-D-Man-a-(1→2)-α-D-Man-(1→2)-α-D-Man-(1→3)-[α-D-Man-(1→2)-α-D-Man-(1→3)-[α-D-Man-(1→6)]-α-D-Man-(1→6)]-β-D-Man-(1→4)-β-D-GlcNAc-(1→4)-α-D-GlcNAc-diphosphodolichol + a dolichyl β-D-mannosyl phosphate => α-D-Man-(1→2)-α-D-Man-(1→2)-α-D-Man-(1→3)-[α-D-Man-(1→2)-α-D-Man-(1→3)-[α-D-Man-(1→2)-α-D-Man-(1→6)]-α-D-Man-(1→6)]-β-D-Man-(1→4)-β-D-GlcNAc-(1→4)-α-D-GlcNAc-diphosphodolichol + a dolichyl phosphate + H+ (EC 2.4.1.261; RXN-5469)
   enzyme: (mannosyl)8-(N-acetylglucosaminyl)2-diphosphodolichol:dolichyl beta-D-mannosyl phosphate mannosyl transferase, encoded by RMU_SC0000358.1_G000019, RMU_SC0038393.1_G000001, RMU_SC0003669.1_G000029, RMU_SC0004014.1_G000016
14. a dolichyl phosphate + UDP-α-D-glucose => a dolichyl β-D-glucosyl phosphate + UDP (EC 2.4.1.117; 2.4.1.117-RXN)
   enzyme: UDP-glucose:dolichyl-phosphate glucosyltransferase, encoded by RMU_SC0037952.1_G000001, RMU_SC0037953.1_G000001
15. a dolichyl β-D-glucosyl phosphate [in] => a dolichyl β-D-glucosyl phosphate [out] (RXN-16593)
   no enzyme is linked to this step in the database
16. α-D-Man-(1→2)-α-D-Man-(1→2)-α-D-Man-(1→3)-[α-D-Man-(1→2)-α-D-Man-(1→3)-[α-D-Man-(1→2)-α-D-Man-(1→6)]-α-D-Man-(1→6)]-β-D-Man-(1→4)-β-D-GlcNAc-(1→4)-α-D-GlcNAc-diphosphodolichol + a dolichyl β-D-glucosyl phosphate => α-D-Glc-(1→3)-α-D-Man-(1→2)-α-D-Man-(1→2)-α-D-Man-(1→3)-[α-D-Man-(1→2)-α-D-Man-(1→3)-[α-D-Man-(1→2)-α-D-Man-(1→6)]-α-D-Man-(1→6)]-β-D-Man-(1→4)-β-D-GlcNAc-(1→4)-α-D-GlcNAc-diphosphodolichol + a dolichyl phosphate + H+ (EC 2.4.1.267; RXN-5470)
   enzyme: (mannosyl)9-(N-acetylglucosaminyl)2-diphosphodolichol glucosyltransferase, encoded by RMU_SC0017917.1_G000001, RMU_SC0031737.1_G000001
   follows step 13
17. α-D-Glc-(1→3)-α-D-Man-(1→2)-α-D-Man-(1→2)-α-D-Man-(1→3)-[α-D-Man-(1→2)-α-D-Man-(1→3)-[α-D-Man-(1→2)-α-D-Man-(1→6)]-α-D-Man-(1→6)]-β-D-Man-(1→4)-β-D-GlcNAc-(1→4)-α-D-GlcNAc-diphosphodolichol + a dolichyl β-D-glucosyl phosphate => α-D-Glc-(1→3)-α-D-Glc-(1→3)-α-D-Man-(1→2)-α-D-Man-(1→2)-α-D-Man-(1→3)-[α-D-Man-(1→2)-α-D-Man-(1→3)-[α-D-Man-(1→2)-α-D-Man-(1→6)]-α-D-Man-(1→6)]-β-D-Man-(1→4)-β-D-GlcNAc-(1→4)-α-D-GlcNAc-diphosphodolichol + a dolichyl phosphate + H+ (EC 2.4.1.265; RXN-5471)
   no enzyme is linked to this step in the database
18. α-D-Glc-(1→3)-α-D-Glc-(1→3)-α-D-Man-(1→2)-α-D-Man-(1→2)-α-D-Man-(1→3)-[α-D-Man-(1→2)-α-D-Man-(1→3)-[α-D-Man-(1→2)-α-D-Man-(1→6)]-α-D-Man-(1→6)]-β-D-Man-(1→4)-β-D-GlcNAc-(1→4)-α-D-GlcNAc-diphosphodolichol + a dolichyl β-D-glucosyl phosphate => α-D-Glc-(1→2)-α-D-Glc-(1→3)-α-D-Glc-(1→3)-α-D-Man-(1→2)-α-D-Man-(1→2)-α-D-Man-(1→3)-[α-D-Man-(1→2)-α-D-Man-(1→3)-[α-D-Man-(1→2)-α-D-Man-(1→6)]-α-D-Man-(1→6)]-β-D-Man-(1→4)-β-D-GlcNAc-(1→4)-α-D-GlcNAc-diphosphodolichol + a dolichyl phosphate + H+ (EC 2.4.1.256; RXN-5472)
   enzyme: dolichyl-P-Glc:Glc2Man9GlcNAc2-PP-dolichol alpha-1,2-glucosyltransferase, encoded by RMU_SC0026659.1_G000002, RMU_SC0035686.1_G000001
19. α-D-Glc-(1→2)-α-D-Glc-(1→3)-α-D-Glc-(1→3)-α-D-Man-(1→2)-α-D-Man-(1→2)-α-D-Man-(1→3)-[α-D-Man-(1→2)-α-D-Man-(1→3)-[α-D-Man-(1→2)-α-D-Man-(1→6)]-α-D-Man-(1→6)]-β-D-Man-(1→4)-β-D-GlcNAc-(1→4)-α-D-GlcNAc-diphosphodolichol + a [protein]-L-asparagine => a dolichyl diphosphate + Glc3Man9(GlcNAc)2-[protein] [in] + H+ [in] (EC 2.4.99.18; 2.4.1.119-RXN)
   no enzyme is linked to this step in the database

Genes (26): RMU_SC0003823.1_G000003, RMU_SC0001647.1_G000009, RMU_SC0011056.1_G000001, RMU_SC0021923.1_G000002, RMU_SC0009742.1_G000012, RMU_SC0004119.1_G000001, RMU_SC0021895.1_G000001, RMU_SC0002021.1_G000019, RMU_SC0002091.1_G000030, RMU_SC0004359.1_G000005, RMU_SC0004359.1_G000006, RMU_SC0018527.1_G000001, RMU_SC0037593.1_G000001, RMU_CO8425979.1_G000001, RMU_SC0000358.1_G000019, RMU_SC0038393.1_G000001, RMU_SC0003669.1_G000029, RMU_SC0004014.1_G000016, RMU_SC0003809.1_G000018, RMU_SSC0000255.1_G000074, RMU_SC0037952.1_G000001, RMU_SC0037953.1_G000001, RMU_SC0017917.1_G000001, RMU_SC0031737.1_G000001, RMU_SC0026659.1_G000002, RMU_SC0035686.1_G000001

Identifier: MANNOSYL-CHITO-DOLICHOL-BIOSYNTHESIS
Synonyms: mannosyl-chito-dolichol biosynthesis; eukaryotic N-linked glycosylation initial steps; dolichyl-diphosphooligosaccharide biosynthesis and attachment
Pathway class: Oligosaccharide Biosynthesis; Protein Glycosylation
Linked pathways: Glc3Man9(GlcNAc)2-[protein] -> protein N-glycosylation (yeast) processing in the ER; UDP-α-D-glucose -> UDP-α-D-glucose biosynthesis I; GDP-α-D-mannose -> GDP-mannose biosynthesis; a dolichyl phosphate -> dolichol and dolichyl phosphate biosynthesis
Evidence in the reference record: experimental
References: PMID 11278778, 10336995, 9878760, 16100113, 15615718, 8472892, 3896128

Summary (from the reference record of this pathway):
General Information: Eukaryotes synthesize asparagine-linked glycans using the lipid-linked precursor, dolichyl-diphosphooligosaccharide. Animals, plants, most fungi, Dictyostelium discoideum (slime mold), and Euglena gracilis use this tetradecasaccharide (14-sugar) precursor, although other protists glycosylate the precursor differently [PMID 15665075, 6088086]. The pathway for N-glycosylation is highly conserved. There is sequence similarity between some of the eukaryotic glycosyltransferases and bacterial transferases involved in murein and lipopolysaccharide biosynthesis. In addition, an N-linked protein glycosylation pathway similar to eukaryotes is found in the archaea (reviewed in [PMID 9878760]). The biosynthetic pathway for this lipid-linked precursor begins with the phosphorylation of dolichol, followed by stepwise addition of sugar residues to form the product dolichyl-diphosphooligosaccharide. This pathway is of particular interest in humans, because defects in the glycosyltransferases involved lead to congenital disorders of glycosylation. The genetic analysis of this pathway in a model organism, the budding yeast Saccharomyces cerevisiae, has helped to elucidate the molecular basis of these disorders (reviewed in [PMID 11306275]). Note that in plants, little information is known concerning the biosynthesis of dolichols [PMID 15336563]. Dolichyl phosphate is the essential carrier lipid for glycosyl residues. Each of the glycosyl residues is added by a specific glycosyltransferase, although not all have been defined [PMID 10517826]. Reactions in this pathway without defined or putative enzymes are indicated as hypothetical. The substrate specificity of these enzymes results in a highly ordered assembly of glycosyl residues [PMID 10336995]. Very little information regarding this pathway is available for the species Arabidopsis thaliana.
